SRR22360831_bin.6 (ParkinsonLab/Chicken_microbiome): Reactions with no subsystem (part 2 of 2)
Organism: Candidatus Gallimonas intestinigallinarum
379 reactions and 18 genes.

- H2O + Glycerone-phosphate → Phosphate + Glycerone in the cytosol. Glycerone phosphate phosphohydrolase (alkaline optimum) (EC 3.1.3.2), no gene assigned.
- N2 [extracellular space] ⇌ N2 [cytosol]. Nitrogen exchange, diffusion, no gene assigned.
- hn [extracellular space] ⇌ hn [cytosol]. Ex16, no gene assigned.
- n-Butanol [cytosol] ⇌ n-Butanol [extracellular space]. TrnRxn_cpd03662, no gene assigned.
- Acetone [cytosol] ⇌ Acetone [extracellular space]. Acetone diffusion, no gene assigned.
- 1,3-Propanediol [cytosol] ⇌ 1,3-Propanediol [extracellular space]. rxn90023_c0, no gene assigned.
- H2O + 4 Porphobilinogen → 4 NH3 + Hydroxymethylbilane in the cytosol. porphobilinogen:(4-[2-carboxyethyl]-3-[carboxymethyl]pyrrol-2-yl)methyltransferase (hydrolysing) (EC 2.5.1.61, 4.3.1.8), no gene assigned.
- H+ + AMP + ATP ⇌ 2 ADP in the cytosol. ATP:AMP phosphotransferase (EC 2.7.4.3), no gene assigned.
- UTP + N-Acetyl-D-glucosamine1-phosphate ⇌ PPi + UDP-N-acetylglucosamine in the cytosol. UTP:N-acetyl-alpha-D-glucosamine-1-phosphate uridylyltransferase (EC 2.7.7.23), no gene assigned.
- Phosphoenolpyruvate + UDP-N-acetylglucosamine → Phosphate + UDP-N-acetylglucosamine enolpyruvate in the cytosol. Phosphoenolpyruvate:UDP-N-acetyl-D-glucosamine 1-carboxyvinyl-transferase (EC 2.5.1.7), no gene assigned.
- H+ + NADH + UDP-N-acetylglucosamine enolpyruvate → NAD + UDP-MurNAc in the cytosol. UDP-N-acetylmuramate:NADP+ oxidoreductase (EC 1.3.1.98, 1.1.1.158), no gene assigned.
- UDP-N-acetylglucosamine + HMA → ACP + UDP-3-O-(beta-hydroxymyristoyl)-N-acetylglucosamine in the cytosol. (R)-3-Hydroxytetradecanoly-[acyl-carrier-protein]:UDP-N-acetyl-glucosamine 3-O-(3-hydroxytetradecanoyl)transferase (EC 2.3.1.129), no gene assigned.
- H2O + GTP → 2 H+ + Formate + 7,8-Dihydroneopterin 3'-triphosphate in the cytosol. GTP 7,8-8,9-dihydrolase (EC 3.5.4.16), no gene assigned.
- ATP + Formate + GAR → H+ + ADP + Phosphate + N-Formyl-GAR in the cytosol. glycinamide ribonucleotide transformylase (EC 2.1.2.-), no gene assigned.
- H2O + ATP + L-Glutamine + N-Formyl-GAR → H+ + ADP + Phosphate + L-Glutamate + 5'-Phosphoribosylformylglycinamidine in the cytosol. 5'-Phosphoribosylformylglycinamide:L-glutamine amido-ligase (ADP-forming) (EC 6.3.5.3), no gene assigned.
- ATP + 5'-Phosphoribosylformylglycinamidine → H+ + ADP + Phosphate + AIR in the cytosol. 2-(Formamido)-N1-(5-phosphoribosyl)acetamidine cyclo-ligase (ADP-forming) (EC 6.3.3.1), no gene assigned.
- H2O + CO2 + ATP + AIR → 2 H+ + ADP + Phosphate + 5'-Phosphoribosyl-4-carboxy-5-aminoimidazole in the cytosol. phosphoribosylaminoimidazole carboxylase (ATP-dependent), no gene assigned.
- ATP + L-Aspartate + 5'-Phosphoribosyl-4-carboxy-5-aminoimidazole → H+ + ADP + Phosphate + SAICAR in the cytosol. 1-(5-Phosphoribosyl)-5-amino-4-carboxyimidazole:L-aspartate ligase (ADP-forming) (EC 6.3.2.6), no gene assigned.
- SAICAR ⇌ H+ + AICAR + Fumarate in the cytosol. 1-(5'-Phosphoribosyl)-5-amino-4-(N-succinocarboxamide)-imidazole AMP-lyase (EC 4.3.2.2), no gene assigned.
- Adenylosuccinate ⇌ AMP + Fumarate in the cytosol. N6-(1,2-dicarboxyethyl)AMP AMP-lyase (fumarate-forming) (EC 4.3.2.2), no gene assigned.
- Fumarate + 2-Demethylmenaquinol 8 → Succinate + 2-Demethylmenaquinone 8 in the cytosol. fumarate reductase (EC 1.3.5.4), no gene assigned.
- 3.8 H+ [cytosol] + NADH [cytosol] + 2-Demethylmenaquinone 8 [cytosol] → NAD [cytosol] + 2.8 H+ [extracellular space] + 2-Demethylmenaquinol 8 [cytosol]. NADH dehydrogenase (demethylmenaquinone-8 & 2.8 protons) (EC 7.1.1.2, 1.6.5.3), no gene assigned.
- S-Dihydroorotate + Fumarate → Succinate + Orotate in the cytosol. Fumarate dependent DHORD (EC 1.3.98.1, 1.3.3.1), no gene assigned.
- PRPP + Orotate → H+ + PPi + Orotidylic acid in the cytosol. Orotidine-5'-phosphate:diphosphate phospho-alpha-D-ribosyl-transferase (EC 2.4.2.10), no gene assigned.
- NAD + 2 Formate + 2 Oxidizedferredoxin → H+ + 2 CO2 + NADH + 2 Reducedferredoxin in the cytosol. Formate oxidoreductase (EC 1.2.2.1), no gene assigned.
- 4 H+ [cytosol] + 2 Reducedferredoxin [cytosol] ⇌ 2 H+ [extracellular space] + 2 Oxidizedferredoxin [cytosol] + H2 [cytosol]. ferredoxin hydrogenase (chemiosmosis) (EC 1.12.7.2), no gene assigned.
- 2 NADH + 2 Oxidizedferredoxin + Crotonyl-CoA → 2 NAD + 2 Reducedferredoxin + Butyryl-CoA in the cytosol. Butyryl-CoA dehydrogenase (Etf complex) (EC 1.3.1.109), no gene assigned.
- Acetyl-CoA + Butyryl-CoA ⇌ CoA + 3-Oxohexanoyl-CoA in the cytosol. butanoyl-CoA:acetyl-CoA C-butanoyltransferase (EC 2.3.1.16), no gene assigned.
- NAD + (S)-Hydroxyhexanoyl-CoA ⇌ H+ + NADH + 3-Oxohexanoyl-CoA in the cytosol. (S)-Hydroxyhexanoyl-CoA:NAD+ oxidoreductase (EC 1.1.1.35), no gene assigned.
- 2 NAD + 2 Reducedferredoxin + 5-Methyltetrahydrofolate ⇌ 2 NADH + 5-10-Methylenetetrahydrofolate + 2 Oxidizedferredoxin in the cytosol. methylene tetrahydrofolate reductase (bifurcating), no gene assigned.
- 5-10-Methylenetetrahydrofolate + dUMP + FADH2 → H+ + FAD + Tetrahydrofolate + dTMP in the cytosol. 5,10-methylenetetrahydrofolate,NADPH:dUMP C-methyltransferase (EC 2.1.1.148), no gene assigned.
- H+ + 5-Methyltetrahydrofolate + Corrinoid ⇌ Tetrahydrofolate + Methylcorrinoid in the cytosol. 5-Methyltetrahydrofolate:Corrinoid Co-methyltransferase (EC 2.1.1.258), no gene assigned.
- 5-10-Methylenetetrahydrofolate + dUMP + FMNH2 ⇌ H+ + FMN + Tetrahydrofolate + dTMP in the cytosol. TMDSf (EC 2.1.1.45), no gene assigned.
- ATP + FMN ⇌ PPi + FAD in the cytosol. ATP:FMN adenylyltransferase (EC 2.7.7.2), no gene assigned.
- 2 H+ + FMN + NADPH → NADP + FMNH2 in the cytosol. FMNH2:NADP+ oxidoreductase (EC 1.5.1.-, 1.5.1.29, 1.5.1.38), no gene assigned.
- 2 H+ + Acetyl-CoA + Corrinoid ⇌ CoA + CO + Methylcorrinoid in the cytosol. acetyl-CoA:corrinoid protein O-acetyltransferase (EC 2.3.1.169), no gene assigned.
- H+ [extracellular space] + CO [cytosol] ⇌ H+ [cytosol] + CO [extracellular space]. CO transporter via diffusion, no gene assigned.
- H2 [cytosol] ⇌ H2 [extracellular space]. hydrogen transport via diffusion (extracellular to periplasm), no gene assigned.
- H+ + ATP + Formate → H2O + CO2 + dATP in the cytosol. Anaerobic Adenosine desoxribonucleotide-triphosphate reductase, no gene assigned.
- H+ + Formate + CTP → H2O + CO2 + dCTP in the cytosol. Anaerobic Cytosine desoxribonucleotide-triphosphate reductase, no gene assigned.
- H+ + Formate + GTP → H2O + CO2 + dGTP in the cytosol. Anaerobic Guanine desoxribonucleotide-triphosphate reductase, no gene assigned.
- NAD + dGTP → H+ + NADP + dGDP in the cytosol. NAD kinase (dGTP) (EC 2.7.1.23), no gene assigned.
- H2O + 7,8-Dihydroneopterin 3'-triphosphate → H+ + PPi + Dihydroneopterin phosphate in the cytosol. Dihydroneopterin triphosphate pyrophosphatase (EC 3.6.1.-, 3.6.1.67), no gene assigned.
- Phosphate + Dihydroneopterin ⇌ H2O + Dihydroneopterin phosphate in the cytosol. Dihydroneopterin monophosphate dephosphorylase (EC 3.6.1.-), no gene assigned.
- H+ + L-Aspartate → CO2 + beta-Alanine in the cytosol. L-aspartate 1-carboxy-lyase (beta-alanine-forming) (EC 4.1.1.11), no gene assigned.
- 2-Phospho-D-glycerate ⇌ H2O + Phosphoenolpyruvate in the cytosol. 2-phospho-D-glycerate hydro-lyase (phosphoenolpyruvate-forming) (EC 4.2.1.11), no gene assigned.
- Phosphoenolpyruvate [cytosol] + CELB [extracellular space] → Pyruvate [cytosol] + cellobiose 6-phoshate [cytosol]. cellobiose transport via PEP:Pyr PTS, encoded by k141_41254_6445_7767.
- Phosphoenolpyruvate [cytosol] + D-Fructose [extracellular space] → Pyruvate [cytosol] + D-fructose-1-phosphate [cytosol]. D-fructose transport via PEP:Pyr PTS, encoded by k141_25392_2_1414 or k141_32732_6062_7693.
- ATP + D-fructose-1-phosphate → H+ + ADP + D-fructose-1,6-bisphosphate in the cytosol. ATP:D-fructose-1-phosphate 6-phosphotransferase (EC 2.7.1.56), no gene assigned.
- Phosphoenolpyruvate [cytosol] + D-Fructose [extracellular space] → Pyruvate [cytosol] + D-fructose-6-phosphate [cytosol]. Fructose transport via PEP:Pyr PTS (f6p generating) (periplasm), encoded by k141_25392_2_1414 or k141_32732_6062_7693.
- Phosphate + D-fructose-6-phosphate → H2O + Acetylphosphate + D-Erythrose4-phosphate in the cytosol. D-fructose-6-phosphate D-erythrose-4-phosphate-lyase (adding phosphate; acetyl-phosphate-forming) (EC 4.1.2.22), no gene assigned.
- Glyceraldehyde3-phosphate + Sedoheptulose7-phosphate ⇌ D-fructose-6-phosphate + D-Erythrose4-phosphate in the cytosol. sedoheptulose-7-phosphate:D-glyceraldehyde-3-phosphate glyceronetransferase (EC 2.2.1.2), no gene assigned.
- H2O + D-Glucosamine1-phosphate ⇌ NH3 + D-fructose-6-phosphate in the cytosol. Glucosamine-6-phosphate deaminase, no gene assigned.
- Phosphoenolpyruvate [cytosol] + N-Acetyl-D-glucosamine [extracellular space] → Pyruvate [cytosol] + N-Acetyl-D-glucosamine 6-phosphate [cytosol]. N-Acetyl-D-glucosamine transport via PEP:Pyr PTS, no gene assigned.
- Phosphoenolpyruvate [cytosol] + GLUM [extracellular space] → Pyruvate [cytosol] + D-Glucosamine phosphate [cytosol]. D-glucosamine transport via PEP:Pyr PTS, no gene assigned.
- ribose-5-phosphate ⇌ D-Ribulose5-phosphate in the cytosol. D-ribose-5-phosphate aldose-ketose-isomerase (EC 5.3.1.6), no gene assigned.
- L-Glutamine + Glyceraldehyde3-phosphate + D-Ribulose5-phosphate → 3 H2O + H+ + Phosphate + L-Glutamate + Pyridoxal phosphate in the cytosol. Pyridoxal 5-phosphate synthase (EC 4.3.3.6), no gene assigned.
- L-Aspartate + GTP + IMP → 2 H+ + Phosphate + GDP + Adenylosuccinate in the cytosol. IMP:L-aspartate ligase (GDP-forming) (EC 6.3.4.4), no gene assigned.
- ATP + N-Acetyl-D-glucosamine → H+ + ADP + N-Acetyl-D-glucosamine 6-phosphate in the cytosol. ATP:N-acetyl-D-glucosamine 6-phosphotransferase (EC 2.7.1.59), no gene assigned.
- L-Aspartate + Carbamoylphosphate ⇌ H+ + Phosphate + N-Carbamoyl-L-aspartate in the cytosol. Carbamoyl-phosphate:L-aspartate carbamoyltransferase (EC 2.1.3.2), no gene assigned.
- GTP + 3-Phosphoglycerate ⇌ GDP + 1,3-Bisphospho-D-glycerate in the cytosol. GTP:3-phospho-D-glycerate 1-phosphotransferase (EC 2.7.2.10), no gene assigned.
- NAD + Phosphate + Glyceraldehyde3-phosphate ⇌ H+ + NADH + 1,3-Bisphospho-D-glycerate in the cytosol. D-Glyceraldehyde-3-phosphate:NAD+ oxidoreductase(phosphorylating) (EC 1.2.1.12), no gene assigned.
- NAD + 4-Hydroxybutanoate ⇌ H+ + 4-Oxobutanoate + NADH in the cytosol. 4-Hydroxybutanoate:NAD+ oxidoreductase (EC 1.1.1.61), no gene assigned.
- NAD + CoA + 4MOP → CO2 + NADH + Isovaleryl-CoA in the cytosol. 4-methyl-2-oxopentanoate:NAD+ oxidoreductase (CoA-mehtylpropanoylating) (EC 1.2.1.25), no gene assigned.
- Isopentenyldiphosphate + DMAPP ⇌ H+ + PPi + Geranyldiphosphate in the cytosol. Dimethylallyl-diphosphate:isopentenyl-diphosphate (EC 2.5.1.1), no gene assigned.
- Isopentenyldiphosphate + Geranyldiphosphate → H+ + PPi + Farnesyldiphosphate in the cytosol. Geranyl-diphosphate:isopentenyl-diphosphate geranyltrans-transferase (EC 2.5.1.10), no gene assigned.
- 8 Isopentenyldiphosphate + Farnesyldiphosphate → 8 H+ + 8 PPi + Bactoprenyl diphosphate in the cytosol. Undecaprenyl diphosphate synthase (EC 2.5.1.31), no gene assigned.
- H+ + ATP + dUMP ⇌ ADP + dUDP in the cytosol. ATP:dUMP phosphotransferase (EC 2.7.4.12, 2.7.4.13, 2.7.4.9), no gene assigned.
- ATP + Shikimate → H+ + ADP + 3-phosphoshikimate in the cytosol. ATP:shikimate 3-phosphotransferase (EC 2.7.1.71), no gene assigned.
- NADP + Shikimate ⇌ H+ + NADPH + 3-Dehydroshikimate in the cytosol. Shikimate:NADP+ 3-oxidoreductase (EC 1.1.1.25), no gene assigned.
- dTDP-4-oxo-6-deoxy-D-glucose ⇌ dTDP-4-oxo-L-rhamnose in the cytosol. dTDP-4-dehydro-6-deoxy-D-glucose 3,5-epimerase (EC 5.1.3.13), no gene assigned.
- NADP + dTDP-rhamnose ⇌ H+ + NADPH + dTDP-4-oxo-L-rhamnose in the cytosol. dTDP-6-deoxy-L-mannose:NADP+ 4-oxidoreductase (EC 1.1.1.133), no gene assigned.
- ATP + Nicotinate ribonucleotide ⇌ PPi + Deamido-NAD in the cytosol. ATP:nicotinamide-nucleotide adenylyltransferase (EC 2.7.7.18), no gene assigned.
- DAHP → Phosphate + 5-Dehydroquinate in the cytosol. 2-Dehydro-3-deoxy-D-arabino-heptonate 7-phosphate phosphate-lyase (cyclyzing) (EC 4.2.3.4, 4.6.1.3), no gene assigned.
- 5-Dehydroquinate → H2O + 3-Dehydroshikimate in the cytosol. 3-Dehydroquinate hydro-lyase (EC 4.2.1.10), no gene assigned.
- 4 H+ + UroporphyrinogenIII → 4 CO2 + CoproporphyrinogenIII in the cytosol. Uroporphyrinogen-III carboxy-lyase (EC 4.1.1.37), no gene assigned.
- CTP + KDO → H+ + PPi + CMP-KDO in the cytosol. CTP:3-deoxy-D-manno-octulosonate cytidylyltransferase (EC 2.7.7.38), no gene assigned.
- (S)-3-Hydroxydodecanoyl-CoA ⇌ H2O + (2E)-Dodecenoyl-CoA in the cytosol. (S)-3-Hydroxydodecanoyl-CoA hydro-lyase (EC 4.2.1.17), no gene assigned.
- H+ + NADH + (2E)-Dodecenoyl-CoA → NAD + Lauroyl-CoA in the cytosol. acyl-CoA dehydrogenase (dodecanoyl-CoA), no gene assigned.
- H+ + ATP + 4-Amino-5-phosphomethyl-2-methylpyrimidine ⇌ ADP + 4-Amino-2-methyl-5-diphosphomethylpyrimidine in the cytosol. ATP:4-amino-2-methyl-5-phosphomethylpyrimidine phosphotransferase (EC 2.7.4.7), no gene assigned.
- H+ + 4-Amino-2-methyl-5-diphosphomethylpyrimidine + 2-(2-Carboxy-4-methylthiazol-5-yl)ethyl phosphate → CO2 + PPi + Thiamine phosphate in the cytosol. thiamine-phosphate diphosphorylase (EC 2.5.1.3), no gene assigned.
- NAD + (S)-3-Hydroxydodecanoyl-CoA ⇌ H+ + NADH + 3-Oxododecanoyl-CoA in the cytosol. (S)-3-Hydroxydodecanoyl-CoA:NAD+ oxidoreductase (EC 1.1.1.35), no gene assigned.
- Acetyl-CoA + Decanoyl-CoA ⇌ CoA + 3-Oxododecanoyl-CoA in the cytosol. Decanoyl-CoA:acetyl-CoA C-acyltransferase (EC 2.3.1.16), no gene assigned.
- NAD + (S)-Hydroxydecanoyl-CoA ⇌ H+ + NADH + 3-Oxodecanoyl-CoA in the cytosol. (S)-Hydroxydecanoyl-CoA:NAD+ oxidoreductase (EC 1.1.1.35), no gene assigned.
- Acetyl-CoA + Octanoyl-CoA ⇌ CoA + 3-Oxodecanoyl-CoA in the cytosol. Octanoyl-CoA:acetyl-CoA C-acyltransferase (EC 2.3.1.16), no gene assigned.
- (S)-Hydroxydecanoyl-CoA ⇌ H2O + (2E)-Decenoyl-CoA in the cytosol. (S)-Hydroxydecanoyl-CoA hydro-lyase (EC 4.2.1.17), no gene assigned.
- H+ + NADH + (2E)-Decenoyl-CoA → NAD + Decanoyl-CoA in the cytosol. acyl-CoA dehydrogenase (decanoyl-CoA), no gene assigned.
- NAD + (S)-Hydroxyoctanoyl-CoA ⇌ H+ + NADH + 3-Oxooctanoyl-CoA in the cytosol. (S)-Hydroxyoctanoyl-CoA:NAD+ oxidoreductase (EC 1.1.1.35), no gene assigned.
- Acetyl-CoA + Hexanoyl-CoA ⇌ CoA + 3-Oxooctanoyl-CoA in the cytosol. Hexanoyl-CoA:acetyl-CoA C-acyltransferase (EC 2.3.1.16), no gene assigned.
- (S)-Hydroxyoctanoyl-CoA ⇌ H2O + (2E)-Octenoyl-CoA in the cytosol. (S)-Hydroxyoctanoyl-CoA hydro-lyase (EC 4.2.1.17), no gene assigned.
- H+ + NADH + (2E)-Octenoyl-CoA → NAD + Octanoyl-CoA in the cytosol. acyl-CoA dehydrogenase (octanoyl-CoA), no gene assigned.
- (S)-Hydroxyhexanoyl-CoA ⇌ H2O + (2E)-Hexenoyl-CoA in the cytosol. (S)-Hydroxyhexanoyl-CoA hydro-lyase (EC 4.2.1.17), no gene assigned.
- H+ + NADH + (2E)-Hexenoyl-CoA → NAD + Hexanoyl-CoA in the cytosol. trans-2-hexenoyl-CoA  reductase (NAD+) (EC 1.3.1.44), no gene assigned.
- Acetyl-CoA + 4-Hydroxybutanoate → Acetate + 4-Hydroxybutyryl-CoA in the cytosol. acetyl-CoA: 4-hydroxybutanoate CoA transferase (EC 2.8.3.-), no gene assigned.
- 4-Hydroxybutyryl-CoA → H2O + Crotonyl-CoA in the cytosol. 4-hydroxybutanoyl-CoA dehydratase (EC 4.2.1.120), no gene assigned.
- NH3 + Chorismate ⇌ H2O + ADC in the cytosol. PABB, no gene assigned.
- ADC → H+ + Pyruvate + ABEE in the cytosol. 4-amino-4-deoxychorismate pyruvate-lyase (EC 4.1.3.38), no gene assigned.
- ABEE + 2-amino-6-(hydroxymethyl)-7,8-dihydropteridin-4-ol ⇌ H2O + Dihydropteroate in the cytosol. Dihydropteroate synthase, no gene assigned.
- NAD + D-Lyxitol ⇌ H+ + NADH + D-Lyxulose in the cytosol. D-arabinitol:NAD 4-oxidoreductase (EC 1.1.1.11), no gene assigned.
- alpha-D-Xylose ⇌ D-Lyxulose in the cytosol. D-xylose aldose-ketose-isomerase (EC 5.3.1.5), no gene assigned.
- ATP + D-Lyxulose → H+ + ADP + D-Xylulose5-phosphate in the cytosol. ATP:D-xylulose 5-phosphotransferase (EC 2.7.1.17), no gene assigned.
- Phosphate + D-Xylulose5-phosphate → H2O + Acetylphosphate + Glyceraldehyde3-phosphate in the cytosol. D-Xylulose 5-phosphate D-glyceraldehyde-3-phosphate-lyase (adding phosphate; acetyl-phosphate-forming) (EC 4.1.2.22, 4.1.2.9), no gene assigned.
- Glyceraldehyde3-phosphate + Sedoheptulose7-phosphate ⇌ D-Xylulose5-phosphate + alpha-D-Ribose 5-phosphate in the cytosol. Sedoheptulose-7-phosphate:D-glyceraldehyde-3-phosphate glycolaldehyde transferase (EC 2.2.1.1), no gene assigned.
- ATP + alpha-D-Ribose 5-phosphate → H+ + AMP + PRPP in the cytosol. ATP:D-ribose-5-phosphate diphosphotransferase (EC 2.7.6.1), no gene assigned.
- ATP + NH3 + alpha-D-Ribose 5-phosphate → H+ + ADP + Phosphate + 5-Phosphoribosylamine in the cytosol. Ribose-5-phosphate:ammonia ligase (ADP-forming) (EC 6.3.4.7), no gene assigned.
- Sedoheptulose7-phosphate ⇌ D-Glycero-D-manno-heptose7-phosphate in the cytosol. D-glycero-beta-D-manno-heptose-7-phosphate aldose-ketose-isomerase (EC 5.3.1.28), no gene assigned.
- ATP + D-Glycero-D-manno-heptose7-phosphate → H+ + ADP + D-Glycero-D-manno-heptose1-7-bisphosphate in the cytosol. ATP:D-glycero-beta-D-manno-heptose 7-phosphate 1-phosphotransferase (EC 2.7.1.167), no gene assigned.
- H2O + D-Glycero-D-manno-heptose1-7-bisphosphate → Phosphate + D-Glycero-D-manno-heptose1-phosphate in the cytosol. D-glycero-beta-D-manno-heptose 1,7-bisphosphate 7-phosphohydrolase (EC 3.1.3.82), no gene assigned.
- ATP + D-Glycero-D-manno-heptose1-phosphate ⇌ PPi + ADP-D-glycero-D-manno-heptose in the cytosol. ATP:D-glycero-beta-D-manno-heptose 1-phosphate adenylyltransferase (EC 2.7.7.70), no gene assigned.
- ADP-D-glycero-D-manno-heptose ⇌ ADP-L-glycero-D-manno-heptose in the cytosol. ADP-D-glycero-D-manno-heptose 6-epimerase (EC 5.1.3.20), no gene assigned.
- Riboflavin [extracellular space] ⇌ Riboflavin [cytosol]. Riboflavin permease, no gene assigned.
- ATP + Riboflavin → H+ + ADP + FMN in the cytosol. ATP:riboflavin 5'-phosphotransferase (EC 2.7.1.26), no gene assigned.
- H+ [extracellular space] + L-Leucine [extracellular space] ⇌ H+ [cytosol] + L-Leucine [cytosol]. Branched chain amino acid:H+ symporter (Leucine), no gene assigned.
- L-Tryptophan + 4MOP ⇌ Indolepyruvate + L-Leucine in the cytosol. Aminotransferase, no gene assigned.
- H+ [extracellular space] + L-Isoleucine [extracellular space] ⇌ H+ [cytosol] + L-Isoleucine [cytosol]. Branched chain amino acid:H+ symporter (Isoleucine), no gene assigned.
- H+ [extracellular space] + L-Histidine [extracellular space] ⇌ H+ [cytosol] + L-Histidine [cytosol]. HISt2, no gene assigned.
- H+ [extracellular space] + L-Threonine [extracellular space] ⇌ H+ [cytosol] + L-Threonine [cytosol]. THRt2, no gene assigned.
- H+ [extracellular space] + L-Tyrosine [extracellular space] ⇌ H+ [cytosol] + L-Tyrosine [cytosol]. TYRt6 (EC 2.A.3.1.-), no gene assigned.
- H+ [extracellular space] + L-Arginine [extracellular space] ⇌ H+ [cytosol] + L-Arginine [cytosol]. Arginine symporter, no gene assigned.
- Ornithine [cytosol] + L-Arginine [extracellular space] ⇌ L-Arginine [cytosol] + Ornithine [extracellular space]. arginine/ornithine antiporter (periplasm), no gene assigned.
- Ornithine [cytosol] + Putrescine [extracellular space] ⇌ Putrescine [cytosol] + Ornithine [extracellular space]. putrescine/ornithine antiporter (periplasm), no gene assigned.
- Putrescine + Carbamoylphosphate ⇌ H+ + Phosphate + N-Carbamoylputrescine in the cytosol. Carbamoyl-phosphate:putrescine carbamoyltransferase (EC 2.1.3.6), no gene assigned.
- H+ + NADPH + L-Aspartate4-semialdehyde + Putrescine ⇌ H2O + NADP + (2S)-2-amino-5-[(3-aminopropyl)amino]pentanoate in the cytosol. carboxyspermidine:NADP+ oxidoreductase (EC 1.5.1.-, 1.5.1.43), no gene assigned.
- H+ + (2S)-2-amino-5-[(3-aminopropyl)amino]pentanoate → CO2 + Spermidine in the cytosol. carboxyspermidine carboxy-lyase (spermidine-forming) (EC 4.1.1.-, 4.1.1.96), no gene assigned.
- H+ [extracellular space] + L-Phenylalanine [extracellular space] ⇌ H+ [cytosol] + L-Phenylalanine [cytosol]. PHEt6 (EC 2.A.3.1.-), no gene assigned.
- H+ [extracellular space] + PAN [extracellular space] ⇌ H+ [cytosol] + PAN [cytosol]. Pantothenate reversible transport via proton symport, no gene assigned.
- ATP + PAN → H+ + ADP + 4-phosphopantothenate in the cytosol. ATP:pantothenate 4'-phosphotransferase (EC 2.7.1.33), no gene assigned.
- CTP + L-Cysteine + 4-phosphopantothenate → 2 H+ + PPi + CMP + (R)-4'-Phosphopantothenoyl-L-cysteine in the cytosol. (R)-4'-Phosphopantothenate:L-cysteine ligase (EC 6.3.2.5), no gene assigned.
- H+ + (R)-4'-Phosphopantothenoyl-L-cysteine → CO2 + Phosphopantetheine in the cytosol. N-[(R)-4'-Phosphopantothenoyl]-L-cysteine carboxy-lyase (EC 4.1.1.36), no gene assigned.
- ATP + Phosphopantetheine ⇌ PPi + Dephospho-CoA in the cytosol. ATP:pantetheine-4'-phosphate adenylyltransferase (EC 2.7.7.3), no gene assigned.
- ATP + Dephospho-CoA → H+ + ADP + CoA in the cytosol. ATP:dephospho-CoA 3'-phosphotransferase (EC 2.7.1.24), no gene assigned.
- H+ [extracellular space] + L-Asparagine [extracellular space] ⇌ H+ [cytosol] + L-Asparagine [cytosol]. L-asparagine transport in via proton symport, no gene assigned.
- H+ [extracellular space] + Glycine [extracellular space] ⇌ H+ [cytosol] + Glycine [cytosol]. glycine transport in/out via proton symport (EC 2.A.3.1.-), no gene assigned.
- H+ [extracellular space] + L-Proline [extracellular space] ⇌ H+ [cytosol] + L-Proline [cytosol]. L-proline transport in via proton symport, no gene assigned.
- 2 H+ [extracellular space] + Sulfate [extracellular space] ⇌ 2 H+ [cytosol] + Sulfate [cytosol]. sulfate transport in via proton symport (EC 2.A.53.-.-), no gene assigned.
- H+ [extracellular space] + L-Tryptophan [extracellular space] ⇌ H+ [cytosol] + L-Tryptophan [cytosol]. L-tryptophan transport in via proton symport (EC 2.A.3.1.-), no gene assigned.
- H+ [extracellular space] + L-Valine [extracellular space] ⇌ H+ [cytosol] + L-Valine [cytosol]. L-valine transport in via proton symport, no gene assigned.
- H+ [extracellular space] + Choline [extracellular space] ⇌ H+ [cytosol] + Choline [cytosol]. choline transport via proton symport (periplasm), no gene assigned.
- H+ + FAD + Choline → FADH2 + Betaine aldehyde in the cytosol. choline dehydrogenase (FAD-dependent) (EC 1.1.99.1), no gene assigned.
- H2O + FAD + Betaine aldehyde → FADH2 + BET in the cytosol. CHLREDRAFT 140509 hypothetical protein  [SP:A8JHB7 CHLRE] (EC 1.1.99.1), no gene assigned.
- H+ [cytosol] + 2 Cl- [extracellular space] ⇌ H+ [extracellular space] + 2 Cl- [cytosol]. Chloride/proton antiport, no gene assigned.
- ATP [cytosol] + CoA [cytosol] + H+ [extracellular space] + ocdca [extracellular space] → 2 H+ [cytosol] + AMP [cytosol] + PPi [cytosol] + strcoa [cytosol]. fatty-acid-CoA ligase (octadecanoate transport via vectoral Co-A coupling) (EC 6.2.1.3), no gene assigned.
- H2O + two linked disacharide pentapeptide murein units (uncrosslinked, middle of chain) ⇌ two linked disacharide pentapeptide and tripeptide murein units (uncrosslinked, middle of chain) + Ala-Ala in the cytosol. murein L,D-carboxypeptidase (murein5p5p) (periplasm) (EC 3.4.17.13), no gene assigned.
- ATP + UDP-N-acetylmuramoyl-L-alanyl-D-gamma-glutamyl-meso-2-6-diaminopimelate + Ala-Ala → H+ + ADP + Phosphate + UDP-N-acetylmuramoyl-L-alanyl-D-glutamyl-6-carboxy-L-lysyl-D-alanyl- D-alanine in the cytosol. UDP-N-acetylmuramoyl-L-alanyl-D-glutamyl-meso-2,6-diaminoheptanedioate:D-alanyl-D-alanine ligase(ADP-forming) (EC 6.3.2.10, 6.3.2.15), no gene assigned.
- H+ [extracellular space] + Thiamin [extracellular space] ⇌ H+ [cytosol] + Thiamin [cytosol]. Thiamine transporter, no gene assigned.
- ATP + Thiamin → H+ + AMP + TPP in the cytosol. ATP:thiamine diphosphotransferase (EC 2.7.6.2), no gene assigned.
- Glycolaldehyde [extracellular space] ⇌ Glycolaldehyde [cytosol]. Glycoaldehydye reversible transport, no gene assigned.
- Dihydroneopterin ⇌ Glycolaldehyde + 2-amino-6-(hydroxymethyl)-7,8-dihydropteridin-4-ol in the cytosol. Dihydroneopterin aldolase, no gene assigned.
- H+ [extracellular space] + L-Cysteine [extracellular space] ⇌ H+ [cytosol] + L-Cysteine [cytosol]. L-cysteine reversible transport via proton symport, no gene assigned.
- 2 H+ + NH3 + NADPH + tetrahydrodipicolinate ⇌ NADP + meso-2,6-Diaminopimelate in the cytosol. diaminopimelate dehydrogenase, no gene assigned.
- ATP + meso-2,6-Diaminopimelate + UDP-N-acetylmuramoyl-L-alanyl-D-glutamate → H+ + ADP + Phosphate + UDP-N-acetylmuramoyl-L-alanyl-D-gamma-glutamyl-meso-2-6-diaminopimelate in the cytosol. UDP-N-acetylmuramoyl-L-alanyl-D-glutamate:(L)-meso-2,6-diaminoheptanedioate gamma-ligase (ADP-forming) (EC 6.3.2.13), no gene assigned.
- NAD + Precorrin 2 ⇌ 2 H+ + NADH + sirohydrochlorin 2 in the cytosol. sirohydrochlorin dehydrogenase (NAD), no gene assigned.
- (2S)-propane-1,2-diol → H2O + Propanal in the cytosol. propane-1,2-diol hydro-lyase (EC 4.2.1.28), no gene assigned.
- Propanal [cytosol] ⇌ Propanal [extracellular space]. propanal transport via diffusion (extracellular to periplasm), no gene assigned.
- ATP + GDP ⇌ ADP + GTP in the cytosol. ATP:GDP phosphotransferase (EC 2.7.4.6), no gene assigned.
- H+ + Pretyrosine → H2O + CO2 + L-Phenylalanine in the cytosol. L-arogenate hydro-lyase (decarboxylating; L-phenylalanine-forming) (EC 4.2.1.51), no gene assigned.
- Chorismate → Prephenate in the cytosol. Chorismate pyruvatemutase (EC 5.4.99.5), no gene assigned.
- NAD + Prephenate → CO2 + NADH + p-hydroxyphenylpyruvate in the cytosol. Prephenate:NAD+ oxidoreductase(decarboxylating) (EC 1.3.1.12), no gene assigned.
- H2O + phosphoserine → Phosphate + L-Serine in the cytosol. O-phospho-L-serine phosphohydrolase (EC 3.1.3.3), no gene assigned.
- NAD + 3-Phosphoglycerate ⇌ H+ + NADH + 3-Phosphonooxypyruvate in the cytosol. 3-Phospho-D-glycerate:NAD+ 2-oxidoreductase (EC 1.1.1.95), no gene assigned.
- H2O [cytosol] + ATP [cytosol] + Amylotriose [extracellular space] → H+ [cytosol] + ADP [cytosol] + Phosphate [cytosol] + Amylotriose [cytosol]. ATP phosphohydrolase (disaccharide-importing) (EC 3.6.3.18, 7.5.2.2), no gene assigned.
- H2O [cytosol] + ATP [cytosol] + Maltoheptaose [extracellular space] → H+ [cytosol] + ADP [cytosol] + Phosphate [cytosol] + Maltoheptaose [cytosol]. ATP phosphohydrolase (disaccharide-importing) (EC 3.6.3.18), no gene assigned.
- H2O [cytosol] + ATP [cytosol] + Maltodextrin [extracellular space] → H+ [cytosol] + ADP [cytosol] + Phosphate [cytosol] + Maltodextrin [cytosol]. rxn11140, no gene assigned.
- H2O + CMP → Phosphate + Cytidine in the cytosol. Cytidine-5'-monophosphate phosphohydrolase (EC 3.1.3.5), no gene assigned.
- H2O + IMP → Phosphate + Inosine in the cytosol. Inosine 5'-monophosphate phosphohydrolase (EC 3.1.3.5), no gene assigned.
- H2O + AMP → Phosphate + Adenosine in the cytosol. Adenosine 5'-monophosphate phosphohydrolase (EC 3.1.3.5), no gene assigned.
- Glucose-1-phosphate + UTP ⇌ PPi + UDP-glucose in the cytosol. UTP:alpha-D-glucose-1-phosphate uridylyltransferase (EC 2.7.7.64, 2.7.7.9), no gene assigned.
- H2O + D-glucose-6-phosphate → Phosphate + L-Inositol in the cytosol. myo-Inositol Synthesis (EC 3.1.3.25), no gene assigned.
- H2O + XMP → Phosphate + Xanthosine in the cytosol. Xanthosine 5'-phosphate phosphohydrolase (EC 3.1.3.5), no gene assigned.
- H2O + dGMP → Phosphate + Deoxyguanosine in the cytosol. 2'-Deoxyguanosine 5'-monophosphate phosphohydrolase (EC 3.1.3.5), no gene assigned.
- H2O + LacCer → beta D-Galactose + Glucocerebroside in the cytosol. beta-D-Galactosyl-1,4-beta-D-glucosylceramide galactohydrolase (EC 3.2.1.23), no gene assigned.
- H2O + 3-Ketolactose → beta-D-Glucose + 3-Keto-beta-D-galactose in the cytosol. 3-Ketolactose galactohydrolase (EC 3.2.1.23), no gene assigned.
- beta-D-Glucose + ATP → H+ + ADP + beta-D-Glucose 6-phosphate in the cytosol. ATP:beta-D-glucose 6-phosphotransferase (EC 2.7.1.1, 2.7.1.2), no gene assigned.
- H2O + GA1 → Galactose + GA2 in the cytosol. Gal-beta1->3GalNAc-beta1->4Gal-beta1->4Glc-beta1->1'Cer galactohydrolase (EC 3.2.1.23), no gene assigned.
- H2O + GM1 ⇌ Galactose + GM2 in the cytosol. glycosyl hydrolase family 35 protein (EC 3.2.1.23), no gene assigned.
- H2O + LacCer → Galactose + Glucocerebroside in the cytosol. beta-D-Galactosyl-1,4-beta-D-glucosylceramide galactohydrolase (EC 3.2.1.23), no gene assigned.
- H2O + GM1 → Galactose + GM2 in the cytosol. D-Galactosyl-N-acetyl-D-galactosaminyl-(N-acetylneuraminyl)-D- galactosyl-D-glucosylceramide galactohydrolase (EC 3.2.1.23), no gene assigned.
- H2O + LacCer → alpha-D-Galactose + Glucocerebroside in the cytosol. R06099 (EC 3.2.1.23), no gene assigned.
- H2O + GM1 → beta D-Galactose + GM2 in the cytosol. D-Galactosyl-N-acetyl-D-galactosaminyl-(N-acetylneuraminyl)-D- galactosyl-D-glucosylceramide galactohydrolase (EC 3.2.1.23), no gene assigned.
- H2O + GM1 → alpha-D-Galactose + GM2 in the cytosol. D-Galactosyl-N-acetyl-D-galactosaminyl-(N-acetylneuraminyl)-D- galactosyl-D-glucosylceramide galactohydrolase (EC 3.2.1.23), no gene assigned.
- H2O + GA1 → beta D-Galactose + GA2 in the cytosol. Gal-beta1->3GalNAc-beta1->4Gal-beta1->4Glc-beta1->1'Cer galactohydrolase (EC 3.2.1.23), no gene assigned.
- H2O + GA1 → alpha-D-Galactose + GA2 in the cytosol. Gal-beta1->3GalNAc-beta1->4Gal-beta1->4Glc-beta1->1'Cer galactohydrolase (EC 3.2.1.23), no gene assigned.
- H2O [cytosol] + ATP [cytosol] + Zn2+ [extracellular space] → H+ [cytosol] + ADP [cytosol] + Phosphate [cytosol] + Zn2+ [cytosol]. zinc transport via ABC system (EC 3.A.1.15.-, 7.2.2.s), encoded by k141_18118_4074_5531 or k141_68520_8848_6821 or k141_98404_114_2300.
- H2O [cytosol] + ATP [cytosol] + Zn2+ [cytosol] → H+ [cytosol] + ADP [cytosol] + Phosphate [cytosol] + Zn2+ [extracellular space]. Zn2+-exporting ATPase (EC 3.6.3.5, 7.2.2.j), encoded by k141_18118_4074_5531 or k141_68520_8848_6821 or k141_98404_114_2300.
- H2O [cytosol] + ATP [cytosol] + D-Ribose [extracellular space] → H+ [cytosol] + ADP [cytosol] + Phosphate [cytosol] + D-Ribose [cytosol]. monosaccharide-transporting ATPase (EC 3.6.3.17), encoded by k141_25392_32_1444.
- H2O [cytosol] + ATP [cytosol] + D-Ribose [cytosol] → H+ [cytosol] + ADP [cytosol] + Phosphate [cytosol] + D-Ribose [extracellular space]. D-ribose transport out via ABC system (EC 3.A.1.2.-), encoded by k141_25392_32_1444.
- H2O [cytosol] + ATP [cytosol] + Co2+ [extracellular space] → H+ [cytosol] + ADP [cytosol] + Phosphate [cytosol] + Co2+ [cytosol]. Cobalt-ABC transport, encoded by k141_68520_8848_6821 or k141_98404_114_2300.
- H2O [cytosol] + ATP [cytosol] + Co2+ [cytosol] → H+ [cytosol] + ADP [cytosol] + Phosphate [cytosol] + Co2+ [extracellular space]. Cobalt (Co+2) ABC transporter (periplasm), encoded by k141_68520_8848_6821 or k141_98404_114_2300.
- Co2+ [cytosol] + 2 H+ [extracellular space] ⇌ 2 H+ [cytosol] + Co2+ [extracellular space]. cobalt (Co+2) transport out via proton antiport (periplasm), no gene assigned.
- H2O [cytosol] + ATP [cytosol] + Ni2+ [extracellular space] → H+ [cytosol] + ADP [cytosol] + Phosphate [cytosol] + Ni2+ [cytosol]. nickel transport via ABC system (EC 3.6.3.24, 7.2.2.i), encoded by k141_68520_8848_6821 or k141_69388_146_2692 or k141_9543_16893_17864.
- H2O [cytosol] + ATP [cytosol] + Ni2+ [cytosol] → H+ [cytosol] + ADP [cytosol] + Phosphate [cytosol] + Ni2+ [extracellular space]. Nickle (Ni+2) ABC transporter (periplasm), encoded by k141_68520_8848_6821 or k141_69388_146_2692 or k141_9543_16893_17864.
- H2O [cytosol] + ATP [cytosol] + Ca2+ [cytosol] → H+ [cytosol] + ADP [cytosol] + Phosphate [cytosol] + Ca2+ [extracellular space]. calcium efflux  via ABC system (EC 3.6.3.-, 3.6.3.8, 7.2.2.h), encoded by k141_68520_8848_6821 or k141_69388_173_2659.
- H2O [cytosol] + ATP [cytosol] + Ca2+ [extracellular space] → H+ [cytosol] + ADP [cytosol] + Phosphate [cytosol] + Ca2+ [cytosol]. calcium transport via ABC system (EC 3.6.3.-), encoded by k141_68520_8848_6821 or k141_69388_173_2659.
- H2O [cytosol] + ATP [cytosol] + Cd2+ [cytosol] → H+ [cytosol] + ADP [cytosol] + Phosphate [cytosol] + Cd2+ [extracellular space]. Cadmium-translocating P-type ATPase (EC 3.6.3.3, 3.6.3.46, 3.A.3.-.-), encoded by k141_68520_8638_6836 or k141_69388_173_2659 or k141_98404_108_2303.
- H2O [cytosol] + ATP [cytosol] + Cd2+ [extracellular space] → H+ [cytosol] + ADP [cytosol] + Phosphate [cytosol] + Cd2+ [cytosol]. cadmium transport in via ABC system, encoded by k141_68520_8638_6836 or k141_69388_173_2659 or k141_98404_108_2303.
- H2O [cytosol] + ATP [cytosol] + Cu2+ [cytosol] → H+ [cytosol] + ADP [cytosol] + Phosphate [cytosol] + Cu2+ [extracellular space]. Copper-transporting ATPase (EC 3.6.3.-, 3.6.3.4, 3.A.3.-.-), encoded by k141_68520_8848_6821 or k141_98404_108_2303.
- H2O [cytosol] + ATP [cytosol] + Cu2+ [extracellular space] → H+ [cytosol] + ADP [cytosol] + Phosphate [cytosol] + Cu2+ [cytosol]. Copper transport via ABC system, encoded by k141_68520_8848_6821 or k141_98404_108_2303.
- H+ + NADPH + trdox → NADP + trdrd in the cytosol. NADPH:oxidized-thioredoxin oxidoreductase (EC 1.8.1.9, 1.6.4.5), no gene assigned.
- UDP + trdrd → H2O + trdox + dUDP in the cytosol. 2'-Deoxyuridine 5'-diphosphate:oxidized-thioredoxin 2'-oxidoreductase (EC 1.17.4.1), no gene assigned.
- H+ [extracellular space] + Nitrite [extracellular space] ⇌ H+ [cytosol] + Nitrite [cytosol]. nitrite transport in via proton symport, reversible, no gene assigned.
- H+ [extracellular space] + Nitrite [cytosol] → H+ [cytosol] + Nitrite [extracellular space]. nitrite transport out via proton antiport, no gene assigned.